Valine, leucine, and isoleucine metabolism in Escherichia coli FDAARGOS 170
Subsystem of AGORA2 Escherichia coli FDAARGOS 170, a genome-scale metabolic model of Escherichia coli FDAARGOS 170, version 2.01. It holds 26 reactions and 21 genes.

reaction | equation | compartment | EC | gene rule | PMID
23DHMPO: (R)-2,3-Dihydroxy-3-methylpentanoate:NADP+ oxidoreductase | (R)-2,3-Dihydroxy-3-methylpentanoate + Nicotinamide adenine dinucleotide phosphate <-> (R)-3-Hydroxy-3-methyl-2-oxopentanoate + proton + Nicotinamide adenine dinucleotide phosphate - reduced | cytosol | 1.1.1.86 | Escherichia_coli_FDAARGOS_170__.RAST.CDS.379 | -
2AHBUTI: (S)-2-Aceto-2-hydroxybutanoate isomerase | (S)-2-Aceto-2-hydroxybutanoate <-> (R)-3-Hydroxy-3-methyl-2-oxopentanoate | cytosol | 1.1.1.86, 5.4.99.3 | Escherichia_coli_FDAARGOS_170__.RAST.CDS.379 | -
ACOADH2: acyl-CoA dehydrogenase (Isobutiryl-CoA) | 2 isobutyryl-CoA(4-) + O2 -> 2 2-Methylprop-2-enoyl-CoA + 2 Water | cytosol | 1.3.8.1 | Escherichia_coli_FDAARGOS_170__.RAST.CDS.4289 | -
DHAD1: dihydroxy-acid dehydratase (2,3-dihydroxy-3-methylbutanoate) | (R)-2,3-Dihydroxy-3-methylbutanoate -> 3-methyl-2-oxobutanoate + Water | cytosol | 4.2.1.9 | Escherichia_coli_FDAARGOS_170__.RAST.CDS.382 | -
3MOBS: 3-methyl-2-oxobutanoate synthase | 3-Carboxy-3-hydroxy-4-methylpentanoate + Coenzyme A + proton <-> 3-methyl-2-oxobutanoate + Acetyl-CoA + Water | cytosol | 2.3.3.13, 4.1.3.12 | Escherichia_coli_FDAARGOS_170__.RAST.CDS.4540 | -
VALTA: Valine Transaminase | 2-Oxoglutarate + L-valine <-> 3-methyl-2-oxobutanoate + L-glutamate | cytosol | 2.6.1.42, 2.6.1.6 | Escherichia_coli_FDAARGOS_170__.RAST.CDS.383 | -
VPAMTr: Valine-pyruvate aminotransferase, reversible | Pyruvate + L-valine <-> 3-methyl-2-oxobutanoate + L-alanine | cytosol | 2.6.1.66 | Escherichia_coli_FDAARGOS_170__.RAST.CDS.609 | -
ILETA: Isoleucine Transaminase | 2-Oxoglutarate + L-isoleucine <-> 3-methyl-2-oxopentanoate + L-glutamate | cytosol | 2.6.1.42 | Escherichia_coli_FDAARGOS_170__.RAST.CDS.383 | -
OIVD3: 2-oxoisovalerate dehydrogenase (acylating; 3-methyl-2-oxopentanoate) | 3-methyl-2-oxopentanoate + Coenzyme A + Nicotinamide adenine dinucleotide -> 2-methylbutanoyl-CoA(4-) + Carbon dioxide + Nicotinamide adenine dinucleotide - reduced | cytosol | 1.2.1.25 | - | -
ACOAD20: (S)-2-methylbutanoyl-CoA:oxygen 2,3-oxidoreductase | 2 2-methylbutanoyl-CoA(4-) + O2 -> 2 2-methylcrotonoyl-CoA(4-) + 2 Water | cytosol | 1.3.8.1 | Escherichia_coli_FDAARGOS_170__.RAST.CDS.4289 | -
LEUTA: Leucine Transaminase | 2-Oxoglutarate + L-leucine <-> 4-methyl-2-oxopentanoate + L-glutamate | cytosol | 2.6.1.42, 2.6.1.6, 2.6.1.67 | Escherichia_coli_FDAARGOS_170__.RAST.CDS.383 | -
OIVD1r: 2-oxoisovalerate dehydrogenase (acylating; 4-methyl-2-oxopentaoate) | 4-methyl-2-oxopentanoate + Coenzyme A + Nicotinamide adenine dinucleotide <-> Carbon dioxide + Isovaleryl-CoA + Nicotinamide adenine dinucleotide - reduced | cytosol | 1.2.1.25 | - | -
DHAD2: Dihydroxy-acid dehydratase (2,3-dihydroxy-3-methylpentanoate) | (R)-2,3-Dihydroxy-3-methylpentanoate -> 3-methyl-2-oxopentanoate + Water | cytosol | 4.2.1.9 | Escherichia_coli_FDAARGOS_170__.RAST.CDS.382 | -
HIBD: 3 hydroxyisobutyrate dehydrogenase | 3-hydroxy-2-methylpropanoate + Nicotinamide adenine dinucleotide -> 2-methyl-3-oxopropanoate + proton + Nicotinamide adenine dinucleotide - reduced | cytosol | 1.1.1.31 | Escherichia_coli_FDAARGOS_170__.RAST.CDS.287 or Escherichia_coli_FDAARGOS_170__.RAST.CDS.1934 | -
IPMDr: 3-isopropylmalate dehydrogenase (EC 1.1.1.85) | 3-Carboxy-2-hydroxy-4-methylpentanoate + Nicotinamide adenine dinucleotide <-> 3-Carboxy-4-methyl-2-oxopentanoate + proton + Nicotinamide adenine dinucleotide - reduced | cytosol | 1.1.1.85 | Escherichia_coli_FDAARGOS_170__.RAST.CDS.4541 | -
OMCDC: 2-Oxo-4-methyl-3-carboxypentanoate decarboxylation | 3-Carboxy-4-methyl-2-oxopentanoate + proton -> 4-methyl-2-oxopentanoate + Carbon dioxide | cytosol | 1.1.1.85 | - | -
IPPMIa: 3-isopropylmalate dehydratase | 3-Carboxy-2-hydroxy-4-methylpentanoate <-> 2-Isopropylmaleate + Water | cytosol | 4.2.1.33 | Escherichia_coli_FDAARGOS_170__.RAST.CDS.4543 or Escherichia_coli_FDAARGOS_170__.RAST.CDS.4542 or (Escherichia_coli_FDAARGOS_170__.RAST.CDS.4543 and Escherichia_coli_FDAARGOS_170__.RAST.CDS.4542) | -
IPPMIb: 2-isopropylmalate hydratase | 2-Isopropylmaleate + Water <-> 3-Carboxy-3-hydroxy-4-methylpentanoate | cytosol | 4.2.1.33 | Escherichia_coli_FDAARGOS_170__.RAST.CDS.4543 or Escherichia_coli_FDAARGOS_170__.RAST.CDS.4542 or (Escherichia_coli_FDAARGOS_170__.RAST.CDS.4543 and Escherichia_coli_FDAARGOS_170__.RAST.CDS.4542) | -
KARA1: ketol-acid reductoisomerase (2,3-dihydroxy-3-methylbutanoate) | (R)-2,3-Dihydroxy-3-methylbutanoate + Nicotinamide adenine dinucleotide phosphate <-> (S)-2-Acetolactate + proton + Nicotinamide adenine dinucleotide phosphate - reduced | cytosol | 1.1.1.86 | Escherichia_coli_FDAARGOS_170__.RAST.CDS.379 | -
ACLS_b: 2-Acetolactate pyruvate-lyase (carboxylating) | (S)-2-Acetolactate + Thiamine diphosphate <-> Hydroxy ethyl Thiamin diphosphate + Pyruvate | cytosol | 2.2.1.6 | (Escherichia_coli_FDAARGOS_170__.RAST.CDS.385 or Escherichia_coli_FDAARGOS_170__.RAST.CDS.483 or Escherichia_coli_FDAARGOS_170__.RAST.CDS.4537) and (Escherichia_coli_FDAARGOS_170__.RAST.CDS.4536 or Escherichia_coli_FDAARGOS_170__.RAST.CDS.384 or Escherichia_coli_FDAARGOS_170__.RAST.CDS.484 or Escherichia_coli_FDAARGOS_170__.RAST.CDS.4327) | -
ACHBPL: (S)-2-Aceto-2-hydroxybutanoate pyruvate-lyase (carboxylating) | 2-Oxobutanoate + Hydroxy ethyl Thiamin diphosphate <-> (S)-2-Aceto-2-hydroxybutanoate + Thiamine diphosphate | cytosol | 2.2.1.6 | (Escherichia_coli_FDAARGOS_170__.RAST.CDS.4327 or Escherichia_coli_FDAARGOS_170__.RAST.CDS.484 or Escherichia_coli_FDAARGOS_170__.RAST.CDS.4536 or Escherichia_coli_FDAARGOS_170__.RAST.CDS.384) and (Escherichia_coli_FDAARGOS_170__.RAST.CDS.385 or Escherichia_coli_FDAARGOS_170__.RAST.CDS.483 or Escherichia_coli_FDAARGOS_170__.RAST.CDS.4537) | -
ACLS_a: pyruvatethiamin diphosphate acetaldehydetransferase | proton + Pyruvate + Thiamine diphosphate -> Carbon dioxide + Hydroxy ethyl Thiamin diphosphate | cytosol | 2.2.1.6 | ((Escherichia_coli_FDAARGOS_170__.RAST.CDS.385 or Escherichia_coli_FDAARGOS_170__.RAST.CDS.4537 or Escherichia_coli_FDAARGOS_170__.RAST.CDS.483) and (Escherichia_coli_FDAARGOS_170__.RAST.CDS.4327 or Escherichia_coli_FDAARGOS_170__.RAST.CDS.484 or Escherichia_coli_FDAARGOS_170__.RAST.CDS.384 or Escherichia_coli_FDAARGOS_170__.RAST.CDS.4536)) or Escherichia_coli_FDAARGOS_170__.RAST.CDS.4497 | -
LPAMS: Lipoamide synthase | S-Acetyldihydrolipoamide + Thiamine diphosphate -> Hydroxy ethyl Thiamin diphosphate + lipoamide | cytosol | 1.2.4.1 | Escherichia_coli_FDAARGOS_170__.RAST.CDS.4497 | -
ALACI: (S)-2-Acetolactate isomerase | (S)-2-Acetolactate <-> 2-Oxo-3-hydroxyisovalerate | cytosol | 5.4.99.3, 1.1.1.86 | Escherichia_coli_FDAARGOS_170__.RAST.CDS.379 | -
KARA3: ketol-acid reductoisomerase (2,3-dihydroxy-3-methylbutanoate) | (R)-2,3-Dihydroxy-3-methylbutanoate + Nicotinamide adenine dinucleotide phosphate <-> 2-Oxo-3-hydroxyisovalerate + proton + Nicotinamide adenine dinucleotide phosphate - reduced | cytosol | 1.1.1.86 | Escherichia_coli_FDAARGOS_170__.RAST.CDS.379 | -
MACCOAT: 2-Methylacetyl-CoA thiolase | 2-methylacetoacetyl-CoA(4-) + Coenzyme A -> Acetyl-CoA + Propanoyl-CoA | cytosol | 2.3.1.16 | Escherichia_coli_FDAARGOS_170__.RAST.CDS.288 or Escherichia_coli_FDAARGOS_170__.RAST.CDS.1933 | -

Genes: Escherichia_coli_FDAARGOS_170__.RAST.CDS.379, Escherichia_coli_FDAARGOS_170__.RAST.CDS.4540, Escherichia_coli_FDAARGOS_170__.RAST.CDS.4327, Escherichia_coli_FDAARGOS_170__.RAST.CDS.484, Escherichia_coli_FDAARGOS_170__.RAST.CDS.4536, Escherichia_coli_FDAARGOS_170__.RAST.CDS.384, Escherichia_coli_FDAARGOS_170__.RAST.CDS.385, Escherichia_coli_FDAARGOS_170__.RAST.CDS.483, Escherichia_coli_FDAARGOS_170__.RAST.CDS.4537, Escherichia_coli_FDAARGOS_170__.RAST.CDS.4497, Escherichia_coli_FDAARGOS_170__.RAST.CDS.4289, Escherichia_coli_FDAARGOS_170__.RAST.CDS.382, Escherichia_coli_FDAARGOS_170__.RAST.CDS.287, Escherichia_coli_FDAARGOS_170__.RAST.CDS.1934, Escherichia_coli_FDAARGOS_170__.RAST.CDS.383, Escherichia_coli_FDAARGOS_170__.RAST.CDS.4541, Escherichia_coli_FDAARGOS_170__.RAST.CDS.4543, Escherichia_coli_FDAARGOS_170__.RAST.CDS.4542, Escherichia_coli_FDAARGOS_170__.RAST.CDS.288, Escherichia_coli_FDAARGOS_170__.RAST.CDS.1933, Escherichia_coli_FDAARGOS_170__.RAST.CDS.609